Peptidoglycan biosynthesis in Rivihabitans pingtungensis

Class: Cell wall biogenesis. Proteins placed by automatic annotation (unreviewed entries).

Member: D-alanine--D-alanine ligase (EC 6.3.2.4). Genes: ddl (DFR34_105154, A0A318KQH3)
  2 D-alanine + ATP = D-alanyl-D-alanine + ADP + phosphate + H(+) [RHEA:11224]
Member: UDP-N-acetylmuramate dehydrogenase (EC 1.3.1.98). Genes: murB (DFR34_101351, A0A318LK59)
  UDP-N-acetyl-alpha-D-muramate + NADP(+) = UDP-N-acetyl-3-O-(1-carboxyvinyl)-alpha-D-glucosamine + NADPH + H(+) [RHEA:12248]
Member: glutamate racemase (EC 5.1.1.3). Genes: murI (DFR34_1183, A0A318KGC1)
  L-glutamate = D-glutamate [RHEA:12813]
Member: UDP-N-acetylmuramoyl-L-alanine--D-glutamate ligase (EC 6.3.2.9). Genes: murD (DFR34_105158, A0A318KPR9)
  UDP-N-acetyl-alpha-D-muramoyl-L-alanine + D-glutamate + ATP = UDP-N-acetyl-alpha-D-muramoyl-L-alanyl-D-glutamate + ADP + phosphate + H(+) [RHEA:16429]
Member: UDP-N-acetylglucosamine 1-carboxyvinyltransferase (EC 2.5.1.7). Genes: murA (DFR34_10393, A0A318KW02)
  phosphoenolpyruvate + UDP-N-acetyl-alpha-D-glucosamine = UDP-N-acetyl-3-O-(1-carboxyvinyl)-alpha-D-glucosamine + phosphate [RHEA:18681]
Member: UDP-N-acetylmuramate--L-alanine ligase (EC 6.3.2.8). Genes: murC (DFR34_105155, A0A318KQ71)
  UDP-N-acetyl-alpha-D-muramate + L-alanine + ATP = UDP-N-acetyl-alpha-D-muramoyl-L-alanine + ADP + phosphate + H(+) [RHEA:23372]
Member: UDP-N-acetylmuramoyl-L-alanyl-D-glutamate--2,6-diaminopimelate ligase (EC 6.3.2.13). Genes: murE (DFR34_105161, A0A318LE86)
  UDP-N-acetyl-alpha-D-muramoyl-L-alanyl-D-glutamate + meso-2,6-diaminopimelate + ATP = UDP-N-acetyl-alpha-D-muramoyl-L-alanyl-gamma-D-glutamyl-meso-2,6-diaminopimelate + ADP + phosphate + H(+) [RHEA:23676]
Member: peptidoglycan glycosyltransferase (EC 2.4.99.28). Genes: DFR34_11241 (A0A318KP82), mrdB (DFR34_105175, A0A318KQ88), DFR34_10370 (A0A318KSK3), mtgA (DFR34_102188, A0A318KWU8), ftsW (DFR34_105157, A0A318L346)
  [GlcNAc-(1->4)-Mur2Ac(oyl-L-Ala-gamma-D-Glu-L-Lys-D-Ala-D-Ala)](n)-di-trans,octa-cis-undecaprenyl diphosphate + beta-D-GlcNAc-(1->4)-Mur2Ac(oyl-L-Ala-gamma-D-Glu-L-Lys-D-Ala-D-Ala)-di-trans,octa-cis-undecaprenyl diphosphate = [GlcNAc-(1->4)-Mur2Ac(oyl-L-Ala-gamma-D-Glu-L-Lys-D-Ala-D-Ala)](n+1)-di-trans,octa-cis-undecaprenyl diphosphate + di-trans,octa-cis-undecaprenyl diphosphate + H(+) [RHEA:23708]
Member: UDP-N-acetylmuramoyl-tripeptide--D-alanyl-D-alanine ligase (EC 6.3.2.10). Genes: murF (DFR34_105160, A0A318KWA4)
  D-alanyl-D-alanine + UDP-N-acetyl-alpha-D-muramoyl-L-alanyl-gamma-D-glutamyl-meso-2,6-diaminopimelate + ATP = UDP-N-acetyl-alpha-D-muramoyl-L-alanyl-gamma-D-glutamyl-meso-2,6-diaminopimeloyl-D-alanyl-D-alanine + ADP + phosphate + H(+) [RHEA:28374]
Member: phospho-N-acetylmuramoyl-pentapeptide-transferase (EC 2.7.8.13). Genes: mraY (DFR34_105159, A0A318KW69)
  UDP-N-acetyl-alpha-D-muramoyl-L-alanyl-gamma-D-glutamyl-meso-2,6-diaminopimeloyl-D-alanyl-D-alanine + di-trans,octa-cis-undecaprenyl phosphate = di-trans,octa-cis-undecaprenyl diphospho-N-acetyl-alpha-D-muramoyl-L-alanyl-D-glutamyl-meso-2,6-diaminopimeloyl-D-alanyl-D-alanine + UMP [RHEA:28386]
Member: undecaprenyldiphospho-muramoylpentapeptide beta-N-acetylglucosaminyltransferase (EC 2.4.1.227). Genes: murG (DFR34_105156, A0A318KTI9)
  di-trans,octa-cis-undecaprenyl diphospho-N-acetyl-alpha-D-muramoyl-L-alanyl-D-glutamyl-meso-2,6-diaminopimeloyl-D-alanyl-D-alanine + UDP-N-acetyl-alpha-D-glucosamine = di-trans,octa-cis-undecaprenyl diphospho-[N-acetyl-alpha-D-glucosaminyl-(1->4)]-N-acetyl-alpha-D-muramoyl-L-alanyl-D-glutamyl-meso-2,6-diaminopimeloyl-D-alanyl-D-alanine + UDP + H(+) [RHEA:31227]
Other members. Genes: DFR34_11665 (A0A318KHV1), DFR34_13715 (A0A318KI60), mrdA (DFR34_105174, A0A318KQJ4), DFR34_104170 (A0A318KRE7), ftsI (DFR34_105162, A0A318KT07), DFR34_11664 (A0A318KWT1), murJ (DFR34_107124, A0A318L1G0)
